EMBL GEMs Desulfovirgula thermocuniculi DSM 16036: Tyrosine, Tryptophan, and Phenylalanine Metabolism
Organism: Desulfovirgula thermocuniculi DSM 16036
23 reactions and 32 genes.
The model file names no subsystems; reactions are grouped by the subsystem or pathway that their identifiers have in BiGG, VMH, KEGG or MetaCyc, so a group may be only a fragment of its pathway.

reaction | equation | compartment | EC | gene rule | PMID
3-deoxy-D-arabino-heptulosonate 7-phosphate synthetase | D-Erythrose 4-phosphate + H2O + Phosphoenolpyruvate → 2-Dehydro-3-deoxy-D-arabino-heptonate 7-phosphate + Phosphate | cytosol | 2.5.1.54 | WP_027719406.1 or WP_051276634.1 | -
3-dehydroquinate synthase | 2-Dehydro-3-deoxy-D-arabino-heptonate 7-phosphate → 3-Dehydroquinate + Phosphate | cytosol | 4.2.3.4 | WP_027719308.1 or WP_035108151.1 | -
3-dehydroquinate dehydratase, irreversible | 3-Dehydroquinate → 3-Dehydroshikimate + H2O | cytosol | 4.2.1.10 | WP_051276595.1 | -
Shikimate dehydrogenase | 3-Dehydroshikimate + H+ + NADPH ⇌ NADP+ + Shikimate | cytosol | 1.1.1.282 | WP_027719309.1 | -
Shikimate kinase | ATP + Shikimate → ADP + H+ + Shikimate 5-phosphate | cytosol | 2.7.1.71 | WP_027719308.1 or WP_027719311.1 | -
3-phosphoshikimate 1-carboxyvinyltransferase | Phosphoenolpyruvate + Shikimate 5-phosphate ⇌ 5-O-(1-Carboxyvinyl)-3-phosphoshikimate + Phosphate | cytosol | 2.5.1.19 | WP_027719408.1 | -
Chorismate synthase | 5-O-(1-Carboxyvinyl)-3-phosphoshikimate → Chorismate + Phosphate | cytosol | 4.2.3.5 | WP_027719312.1 | -
Anthranilate synthase | Chorismate + L-Glutamine → Anthranilate + L-Glutamate + H+ + Pyruvate | cytosol | 4.1.3.27 | WP_027718297.1 or WP_027718633.1 or (WP_027718297.1 and WP_027719400.1) | -
Anthranilate phosphoribosyltransferase | Anthranilate + 5-Phospho-alpha-D-ribose 1-diphosphate → Diphosphate + N-(5-Phospho-D-ribosyl)anthranilate | cytosol | 2.4.2.18 | WP_027718297.1 or WP_027719401.1 | -
Phosphoribosylanthranilate isomerase (irreversible) | N-(5-Phospho-D-ribosyl)anthranilate → 1-(2-Carboxyphenylamino)-1-deoxy-D-ribulose 5-phosphate | cytosol | 5.3.1.24 | WP_027719403.1 | -
Indole-3-glycerol-phosphate synthase | 1-(2-Carboxyphenylamino)-1-deoxy-D-ribulose 5-phosphate + H+ → C'-(3-Indolyl)-glycerol 3-phosphate + CO2 + H2O | cytosol | 4.1.1.48 | WP_027719402.1 | -
Tryptophan synthase (indoleglycerol phosphate) | C'-(3-Indolyl)-glycerol 3-phosphate + L-Serine → Glyceraldehyde 3-phosphate + H2O + L-Tryptophan | cytosol | 4.2.1.20 | WP_027719404.1 and WP_027719405.1 | -
Tryptophan synthase (indoleglycerol phosphate) | C'-(3-Indolyl)-glycerol 3-phosphate → Glyceraldehyde 3-phosphate + Indole | cytosol | 4.2.1.20 | WP_027719405.1 | -
Tryptophan synthase (indole) | Indole + L-Serine → H2O + L-Tryptophan | cytosol | 4.2.1.20 | WP_027719404.1 | -
Phenylalanine transaminase | 2-Oxoglutarate + L-Phenylalanine ⇌ L-Glutamate + Phenylpyruvate | cytosol | 2.6.1.9 | WP_027717214.1 or WP_027717215.1 or WP_027717811.1 or WP_027717813.1 or WP_027717973.1 or WP_027718137.1 | -
Tyrosine transaminase | 2-Oxoglutarate + L-Tyrosine ⇌ 3-(4-Hydroxyphenyl)pyruvate + L-Glutamate | cytosol | 2.6.1.1, 2.6.1.5, 2.6.1.57 | WP_027717214.1 or WP_027717215.1 or WP_027717811.1 or WP_027717813.1 or WP_027717973.1 or WP_027718137.1 | -
Indolepyruvate ferredoxin oxidoreductase (hydroxyphenylpyvurate) | 3-(4-Hydroxyphenyl)pyruvate + CoA + Ferredoxin (oxidized form 4:2) ⇌ CO2 + H+ + 4 Hydroxyphenylacetyl CoA C29H42N7O18P3S + Ferredoxin (reduced form 4:2) | cytosol | - | (WP_027717970.1 and WP_035107207.1) or (WP_027718854.1 and WP_027718855.1 and WP_027718856.1 and WP_027718857.1) | -
Indolepyruvate ferredoxin oxidoreductase (phenylpyvurate) | CoA + Phenylpyruvate + Ferredoxin (oxidized form 4:2) ⇌ CO2 + H+ + Phenylacetyl-CoA + Ferredoxin (reduced form 4:2) | cytosol | - | (WP_027717970.1 and WP_035107207.1) or (WP_027718854.1 and WP_027718855.1 and WP_027718856.1 and WP_027718857.1) | -
Indolepyruvate ferredoxin oxidoreductase | CoA + Indolepyruvate + Ferredoxin (oxidized form 4:2) ⇌ CO2 + H+ + Ferredoxin (reduced form 4:2) + S-2-(indol-3-yl)acetyl-CoA | cytosol | - | (WP_027717970.1 and WP_035107207.1) or (WP_027718854.1 and WP_027718855.1 and WP_027718856.1 and WP_027718857.1) | -
Chorismate mutase | Chorismate → Prephenate | cytosol | 5.4.99.5 | WP_027719406.1 or WP_035106821.1 or WP_035108173.1 | -
Prephenate dehydrogenase | NAD+ + Prephenate → 3-(4-Hydroxyphenyl)pyruvate + CO2 + NADH | cytosol | 1.3.1.12 | WP_027719407.1 | -
Prephenate dehydratase | H+ + Prephenate → CO2 + H2O + Phenylpyruvate | cytosol | 4.2.1.91 | WP_035106821.1 | -
Indole 3 pyruvate decarboxylase | H+ + Indolepyruvate ⇌ CO2 + Indole 3 acetaldehyde | cytosol | 4.1.1.74 | - | -

Genes: WP_027718297.1, WP_027719401.1, WP_027718633.1, WP_027719400.1, WP_027719406.1, WP_035106821.1, WP_035108173.1, WP_027719312.1, WP_051276634.1, WP_027719308.1, WP_035108151.1, WP_051276595.1, WP_027719402.1, WP_027717970.1, WP_035107207.1, WP_027718854.1, WP_027718855.1, WP_027718856.1, WP_027718857.1, WP_027717214.1, WP_027717215.1, WP_027717811.1, WP_027717813.1, WP_027717973.1, WP_027718137.1, WP_027719407.1, WP_027719403.1, WP_027719408.1, WP_027719309.1, WP_027719311.1, WP_027719404.1, WP_027719405.1